Protoporphyrin-IX biosynthesis in Pilimelia anulata

Class: Porphyrin-containing compound metabolism. Proteins placed by automatic annotation (unreviewed entries).

Sub-pathway: 5-aminolevulinate from L-glutamyl-tRNA(Glu)
Step 1 of 2: glutamyl-tRNA reductase (EC 1.2.1.70). Genes: hemA (GCM10010123_21940, A0A8J3B6K0)
  (S)-4-amino-5-oxopentanoate + tRNA(Glu) + NADP(+) = L-glutamyl-tRNA(Glu) + NADPH + H(+) [RHEA:12344]
Step 2 of 2: glutamate-1-semialdehyde 2,1-aminomutase (EC 5.4.3.8). Genes: hemL (GCM10010123_26040, A0A8J3BBQ8)
  (S)-4-amino-5-oxopentanoate = 5-aminolevulinate [RHEA:14265]

Sub-pathway: coproporphyrinogen-III from 5-aminolevulinate
Step 1 of 4: porphobilinogen synthase (EC 4.2.1.24). Genes: GCM10010123_21970 (A0A8J3B2Z7)
  2 5-aminolevulinate = porphobilinogen + 2 H2O + H(+) [RHEA:24064]
Step 4 of 4: uroporphyrinogen decarboxylase (EC 4.1.1.37). Genes: hemE (GCM10010123_05060, A0A8J3B0D1)
  uroporphyrinogen III + 4 H(+) = coproporphyrinogen III + 4 CO2 [RHEA:19865]
